# Other types of O-glycan biosynthesis - Microbacterium paraoxydans
KEGG pathway mpao00514
Organism: Microbacterium paraoxydans (Prokaryotes > Bacteria > Actinomycetota > Microbacterium)
Projected from a reference pathway through KEGG orthologs, so not all of it need apply to this organism.
Class: Metabolism > Glycan biosynthesis and metabolism

[Reactions]
  Dolichyl phosphate D-mannose + [Protein]-L-serine <=> Dolichyl phosphate + G13027 (R07620, EC 2.4.1.109). Catalysed by dolichyl-phosphate-mannose-protein mannosyltransferase: IZR02_11775.
